DNA replication in Parambassis ranga

Class: Genetic information processing. Proteins placed by automatic annotation (unreviewed entries).

Member: ribonucleoside-diphosphate reductase (EC 1.17.4.1). Genes: LOC114445813 (A0A6P7JIZ9), LOC114445400 (A0A6P7JKW4)
  a 2'-deoxyribonucleoside 5'-diphosphate + [thioredoxin]-disulfide + H2O = a ribonucleoside 5'-diphosphate + [thioredoxin]-dithiol [RHEA:23252]
